Organism: Cucumis sativus L.
Source: MapMan bin assignment (PLAZA 5.0)

Genes assigned to this bin (15):
CsaV3_1G045190, CsaV3_2G017000, CsaV3_3G012440, CsaV3_3G012450, CsaV3_3G012470, CsaV3_3G012490, CsaV3_3G012530, CsaV3_3G012540, CsaV3_3G050000, CsaV3_3G050010, CsaV3_4G025200, CsaV3_5G013330, CsaV3_5G013360, CsaV3_5G014630, CsaV3_7G026940

MapMan bin: Protein homeostasis > proteolysis > protease inhibitor activities > PR6 protease inhibitor
Identifier: 19.4.6.4
Parent bin: Protein homeostasis > proteolysis > protease inhibitor activities
